Organism: Brevibacterium mcbrellneri ATCC 49030. Proteins placed by automatic annotation (unreviewed entries).

Member: D-alanine--D-alanine ligase (EC 6.3.2.4). Genes: ddlA (HMPREF0183_1704, D4YP44)
  2 D-alanine + ATP = D-alanyl-D-alanine + ADP + phosphate + H(+) [RHEA:11224]
Member: UDP-N-acetylmuramate dehydrogenase (EC 1.3.1.98). Genes: murB (HMPREF0183_2144, D4YQD4)
  UDP-N-acetyl-alpha-D-muramate + NADP(+) = UDP-N-acetyl-3-O-(1-carboxyvinyl)-alpha-D-glucosamine + NADPH + H(+) [RHEA:12248]
Member: UDP-N-acetylmuramoyl-L-alanine--D-glutamate ligase (EC 6.3.2.9). Genes: murD (HMPREF0183_0450, D4YKJ0)
  UDP-N-acetyl-alpha-D-muramoyl-L-alanine + D-glutamate + ATP = UDP-N-acetyl-alpha-D-muramoyl-L-alanyl-D-glutamate + ADP + phosphate + H(+) [RHEA:16429]
Member: UDP-N-acetylglucosamine 1-carboxyvinyltransferase (EC 2.5.1.7). Genes: murA (HMPREF0183_0380, D4YKC0), murA (HMPREF0183_1700, D4YP40)
  phosphoenolpyruvate + UDP-N-acetyl-alpha-D-glucosamine = UDP-N-acetyl-3-O-(1-carboxyvinyl)-alpha-D-glucosamine + phosphate [RHEA:18681]
Member: UDP-N-acetylmuramate--L-alanine ligase (EC 6.3.2.8). Genes: murC (HMPREF0183_0453, D4YKJ3)
  UDP-N-acetyl-alpha-D-muramate + L-alanine + ATP = UDP-N-acetyl-alpha-D-muramoyl-L-alanine + ADP + phosphate + H(+) [RHEA:23372]
Member: UDP-N-acetylmuramoyl-L-alanyl-D-glutamate--2,6-diaminopimelate ligase (EC 6.3.2.13). Genes: murE (HMPREF0183_0447, D4YKI7)
  UDP-N-acetyl-alpha-D-muramoyl-L-alanyl-D-glutamate + meso-2,6-diaminopimelate + ATP = UDP-N-acetyl-alpha-D-muramoyl-L-alanyl-gamma-D-glutamyl-meso-2,6-diaminopimelate + ADP + phosphate + H(+) [RHEA:23676]
Member: UDP-N-acetylmuramoyl-tripeptide--D-alanyl-D-alanine ligase (EC 6.3.2.10). Genes: murF (HMPREF0183_0448, D4YKI8)
  D-alanyl-D-alanine + UDP-N-acetyl-alpha-D-muramoyl-L-alanyl-gamma-D-glutamyl-meso-2,6-diaminopimelate + ATP = UDP-N-acetyl-alpha-D-muramoyl-L-alanyl-gamma-D-glutamyl-meso-2,6-diaminopimeloyl-D-alanyl-D-alanine + ADP + phosphate + H(+) [RHEA:28374]
Member: phospho-N-acetylmuramoyl-pentapeptide-transferase (EC 2.7.8.13). Genes: mraY (HMPREF0183_0449, D4YKI9)
  UDP-N-acetyl-alpha-D-muramoyl-L-alanyl-gamma-D-glutamyl-meso-2,6-diaminopimeloyl-D-alanyl-D-alanine + di-trans,octa-cis-undecaprenyl phosphate = di-trans,octa-cis-undecaprenyl diphospho-N-acetyl-alpha-D-muramoyl-L-alanyl-D-glutamyl-meso-2,6-diaminopimeloyl-D-alanyl-D-alanine + UMP [RHEA:28386]
Member: undecaprenyldiphospho-muramoylpentapeptide beta-N-acetylglucosaminyltransferase (EC 2.4.1.227). Genes: murG (HMPREF0183_0452, D4YKJ2)
  di-trans,octa-cis-undecaprenyl diphospho-N-acetyl-alpha-D-muramoyl-L-alanyl-D-glutamyl-meso-2,6-diaminopimeloyl-D-alanyl-D-alanine + UDP-N-acetyl-alpha-D-glucosamine = di-trans,octa-cis-undecaprenyl diphospho-[N-acetyl-alpha-D-glucosaminyl-(1->4)]-N-acetyl-alpha-D-muramoyl-L-alanyl-D-glutamyl-meso-2,6-diaminopimeloyl-D-alanyl-D-alanine + UDP + H(+) [RHEA:31227]
Other members. Genes: HMPREF0183_1181 (D4YMM1)

Pathway: peptidoglycan biosynthesis (cell wall biogenesis) in Brevibacterium mcbrellneri ATCC 49030.
